Fatty acid biosynthesis in Kribbella jiaozuonensis

Class: Lipid metabolism. Proteins placed by automatic annotation (unreviewed entries).

Member: beta-ketoacyl-[acyl-carrier-protein] synthase III (EC 2.3.1.180). Genes: fabH (FDA38_25100, A0A4U3LRL0), fabH (FDA38_11575, A0A4V5UY60)
  malonyl-[ACP] + acetyl-CoA + H(+) = 3-oxobutanoyl-[ACP] + CO2 + CoA [RHEA:12080]
Member: 3-oxoacyl-[acyl-carrier-protein] reductase (EC 1.1.1.100). Genes: fabG (FDA38_16280, A0A4U3LUY3)
  a (3R)-hydroxyacyl-[ACP] + NADP(+) = a 3-oxoacyl-[ACP] + NADPH + H(+) [RHEA:17397]
Member: beta-ketoacyl-[acyl-carrier-protein] synthase I (EC 2.3.1.41); beta-ketoacyl-[acyl-carrier-protein] synthase II (EC 2.3.1.179). Genes: fabF (FDA38_11565, A0A4U3LTX4)
  a fatty acyl-[ACP] + malonyl-[ACP] + H(+) = a 3-oxoacyl-[ACP] + holo-[ACP] + CO2 [RHEA:22836]
  (9Z)-hexadecenoyl-[ACP] + malonyl-[ACP] + H(+) = 3-oxo-(11Z)-octadecenoyl-[ACP] + holo-[ACP] + CO2 [RHEA:55040]
Other members. Genes: acpP (FDA38_11570, A0A4U3LTB4)
